NAD Metabolism in Bacillus clarkii DSM 8720
Subsystem of EMBL GEMs Bacillus clarkii DSM 8720, a genome-scale metabolic model of Bacillus clarkii DSM 8720. It holds 4 reactions and 5 genes.
The model file names no subsystems; reactions are grouped by the subsystem or pathway that their identifiers have in BiGG, VMH, KEGG or MetaCyc, so a group may be only a fragment of its pathway.

reaction | equation | compartment | EC | gene rule | PMID
Nicotinamide ribonucleotide phosphohydrolase | H2O + NMN → Phosphate + N Ribosylnicotinamide C11H15N2O5 | cytosol | 3.1.3.5 | WP_078592858.1 or WP_078593378.1 or WP_078594571.1 | -
Purine nucleoside phosphorylase | Phosphate + N Ribosylnicotinamide C11H15N2O5 ⇌ H+ + Nicotinamide + Alpha-D-Ribose 1-phosphate | cytosol | 2.4.2.1 | WP_078596996.1 or WP_078597265.1 | -
Nicotinate D-ribonucleotide synthase (ATP) | ATP + Nicotinate D-ribonucleoside → ADP + H+ + Nicotinate D-ribonucleotide | cytosol | 2.7.1.173 | WP_078592858.1 | -
5'-nucleotidase | H2O + Nicotinate D-ribonucleotide → Phosphate + Nicotinate D-ribonucleoside | cytosol | 3.1.3.5 | WP_078593378.1 or WP_078594571.1 | -